A KEGG organism pathway
Organism: Gallaecimonas kandeliae (Prokaryotes > Bacteria > Enterobacteria > Gallaecimonas)
The steps and any description are KEGG's general ones. This genome's genes are matched to them by orthology.

Reactions
* Phosphatidylcholine <=> Arachidonate. Phosphatidylcholine + H2O <=> 1-Acyl-sn-glycero-3-phosphocholine + Arachidonate (R01317, EC 3.1.1.4). Catalysed by phospholipase A1/A2: PVT67_03025.
* Leukotriene A4 => Leukotriene B4. Leukotriene A4 + H2O <=> Leukotriene B4 (R03057, EC 3.3.2.6). Catalysed by leukotriene-A4 hydrolase: PVT67_01000.

Name of this pathway: Arachidonic acid metabolism - Gallaecimonas kandeliae
KEGG pathway gkn00590
Class: Metabolism > Lipid metabolism
